Organism: Sarcoptes scabiei. Proteins placed by automatic annotation (unreviewed entries).

Member: triacylglycerol lipase (EC 3.1.1.3); hormone-sensitive lipase (EC 3.1.1.79). Genes: SSS_8501 (A0A834VEQ7)
  a triacylglycerol + H2O = a diacylglycerol + a fatty acid + H(+) [RHEA:12044]
  1-(9Z-octadecenoyl)-glycerol + H2O = glycerol + (9Z)-octadecenoate + H(+) [RHEA:38487]
  1,2,3-tri-(9Z-octadecenoyl)-glycerol + H2O = di-(9Z)-octadecenoylglycerol + (9Z)-octadecenoate + H(+) [RHEA:38575]
  1,2-di-(9Z-octadecenoyl)-glycerol + (9Z)-octadecenoate + H(+) = 1,2,3-tri-(9Z-octadecenoyl)-glycerol + H2O [RHEA:38379]
  2-(9Z-octadecenoyl)-glycerol + H2O = glycerol + (9Z)-octadecenoate + H(+) [RHEA:38491]
  2-(5Z,8Z,11Z,14Z-eicosatetraenoyl)-glycerol + H2O = glycerol + (5Z,8Z,11Z,14Z)-eicosatetraenoate + H(+) [RHEA:26132]
  all-trans-retinyl hexadecanoate + H2O = all-trans-retinol + hexadecanoate + H(+) [RHEA:13933]
  1-O-hexadecyl-2-acetyl-sn-glycerol + H2O = 1-O-hexadecyl-sn-glycerol + acetate + H(+) [RHEA:38563]
  cholesteryl (9Z-octadecenoate) + H2O = cholesterol + (9Z)-octadecenoate + H(+) [RHEA:33875]
  2,3-di-(9Z)-octadecenoyl-sn-glycerol + H2O = 2-(9Z-octadecenoyl)-glycerol + (9Z)-octadecenoate + H(+) [RHEA:38383]
  1,2-di-(9Z-octadecenoyl)-glycerol + H2O = 2-(9Z-octadecenoyl)-glycerol + (9Z)-octadecenoate + H(+) [RHEA:38659]
  1,3-di-(9Z-octadecenoyl)-glycerol + H2O = 1-(9Z-octadecenoyl)-glycerol + (9Z)-octadecenoate + H(+) [RHEA:39939]
  a diacylglycerol + H2O = a monoacylglycerol + a fatty acid + H(+) [RHEA:32731]
  a monoacylglycerol + H2O = glycerol + a fatty acid + H(+) [RHEA:15245]
  1,2-di-(9Z-octadecenoyl)-sn-glycerol + H2O = (9Z-octadecenoyl)-glycerol + (9Z)-octadecenoate + H(+) [RHEA:39935]
  1,2-di-(9Z-octadecenoyl)-glycerol + H2O = (9Z-octadecenoyl)-glycerol + (9Z)-octadecenoate + H(+) [RHEA:38455]

Pathway: triacylglycerol degradation (glycerolipid metabolism) in Sarcoptes scabiei.
